Organism: Paenibacillus nanensis. Proteins placed by automatic annotation (unreviewed entries).

Sub-pathway: dUMP from dCTP (dUTP route)
Step 2 of 2: dUTP diphosphatase (EC 3.6.1.23). Genes: dut (D3P08_15270, A0A3A1UU56)
  dUTP + H2O = dUMP + diphosphate + H(+) [RHEA:10248]

Pathway: dUMP biosynthesis (pyrimidine metabolism) in Paenibacillus nanensis.
